Terpenoid backbone biosynthesis in Alistipes onderdonkii ERR1022348
Subsystem of AGORA2 Alistipes onderdonkii ERR1022348, a genome-scale metabolic model of Alistipes onderdonkii ERR1022348, version 2.01. It holds 13 reactions and 7 genes.

1. 1-deoxy-D-xylulose 5-phosphate synthase (DXPS), EC 4.1.3.37
   Glyceraldehyde 3-phosphate + H+ + Pyruvate -> CO2 + 1-deoxy-D-xylulose 5-phosphate  (cytosol)
   Genes: ERR1022348.contigs.RAST.CDS.1972

2. 1-deoxy-D-xylulose reductoisomerase, reversible (DXPRIr), EC 1.1.1.267
   1-deoxy-D-xylulose 5-phosphate + H+ + NADPH <-> 2-C-methyl-D-erythritol 4-phosphate + NADP+  (cytosol)
   Genes: ERR1022348.contigs.RAST.CDS.459

3. 2-C-methyl-D-erythritol 4-phosphate cytidylyltransferase (MEPCT), EC 2.7.7.60
   2-C-methyl-D-erythritol 4-phosphate + CTP + H+ -> 4-(cytidine 5-diphospho)-2-C-methyl-D-erythritol + Diphosphate  (cytosol)
   Genes: ERR1022348.contigs.RAST.CDS.2626

4. 4-(cytidine 5-diphospho)-2-C-methyl-D-erythritol kinase (CDPMEK), EC 2.7.1.148
   4-(cytidine 5-diphospho)-2-C-methyl-D-erythritol + ATP -> 2-phospho-4-(cytidine 5-diphospho)-2-C-methyl-D-erythritol + ADP + H+  (cytosol)
   Genes: ERR1022348.contigs.RAST.CDS.2607

5. 2-C-methyl-D-erythritol 2,4-cyclodiphosphate synthase (MECDPS), EC 4.6.1.12
   2-phospho-4-(cytidine 5-diphospho)-2-C-methyl-D-erythritol -> 2-C-methyl-D-erythritol 2,4-cyclodiphosphate + CMP  (cytosol)
   Genes: ERR1022348.contigs.RAST.CDS.3003

6. 2C-methyl-D-erythritol 2,4 cyclodiphosphate dehydratase (MECDPDH2), EC 1.17.7.1
   2-C-methyl-D-erythritol 2,4-cyclodiphosphate + NADH -> 1-hydroxy-2-methyl-2-(E)-butenyl 4-diphosphate + H2O + NAD+  (cytosol)
   Genes: ERR1022348.contigs.RAST.CDS.2005

7. 1-hydroxy-2-methyl-2-(E)-butenyl 4-diphosphate reductase (dmpp) (DMPPS), EC 1.17.1.2
   1-hydroxy-2-methyl-2-(E)-butenyl 4-diphosphate + H+ + NADH -> Dimethylallyl diphosphate + H2O + NAD+  (cytosol)
   Genes: ERR1022348.contigs.RAST.CDS.325

8. 4-hydroxy-3-methylbut-2-enyl diphosphate reductase (NADP), reversible (DMPPS2r), EC 1.17.1.2
   1-hydroxy-2-methyl-2-(E)-butenyl 4-diphosphate + H+ + NADPH <-> Dimethylallyl diphosphate + H2O + NADP+  (cytosol)
   Genes: ERR1022348.contigs.RAST.CDS.325

9. 1-hydroxy-2-methyl-2-(E)-butenyl 4-diphosphate reductase (ipdp) (IPDPS), EC 1.17.1.2
   1-hydroxy-2-methyl-2-(E)-butenyl 4-diphosphate + H+ + NADH -> H2O + Isopentenyl diphosphate + NAD+  (cytosol)
   Genes: ERR1022348.contigs.RAST.CDS.325

10. all-trans-Heptaprenyltransferase (HETT), EC 2.5.1.90
   all-trans-Heptaprenyl diphosphate + Isopentenyl diphosphate -> all-trans-Octaprenyl diphosphate + Diphosphate  (cytosol)

11. trans-hexaprenyltranstransferase (HEXTT), EC 2.5.1.30
   all-trans-Hexaprenyl diphosphate + Isopentenyl diphosphate -> all-trans-Heptaprenyl diphosphate + Diphosphate  (cytosol)

12. Hexaprenyl-pyrophosphate-synthase (IPFPHS), EC 2.5.1.83
   Farnesyl diphosphate + 3 Isopentenyl diphosphate -> all-trans-Hexaprenyl diphosphate + 3 Diphosphate  (cytosol)

13. isopentenyl-diphosphateNAD(P)+ oxidoreductase (IPDPS2), EC 1.17.1.2
   1-hydroxy-2-methyl-2-(E)-butenyl 4-diphosphate + H+ + NADPH -> H2O + Isopentenyl diphosphate + NADP+  (cytosol)
   Genes: ERR1022348.contigs.RAST.CDS.325

Genes: ERR1022348.contigs.RAST.CDS.2607, ERR1022348.contigs.RAST.CDS.325, ERR1022348.contigs.RAST.CDS.459, ERR1022348.contigs.RAST.CDS.1972, ERR1022348.contigs.RAST.CDS.2005, ERR1022348.contigs.RAST.CDS.3003, ERR1022348.contigs.RAST.CDS.2626